Pathway: Streptomycin biosynthesis - Methanosarcina mangrovi
KEGG pathway mmaj00521
Organism: Methanosarcina mangrovi (Prokaryotes > Archaea > Methanobacteriota > Methanosarcina)
Genes are placed on KEGG's reference pathway by orthology. The organism may not use every step.
Only part of this genome's gene assignments is listed here.
Class: Metabolism > Biosynthesis of other secondary metabolites

Streptomycin is an aminocyclitol-aminoglycoside antibiotic produced by Streptomyces griseus. Streptomycin consists of aminocyclitol (streptidine), 6-deoxyhexose (streptose), and N-methyl-L-glucosamine moieties, which are formed by independent biosynthetic pathways. All of the moieties are derived from D-glucose. The streptidine moiety is synthesized via myo-inositol, which is then oxidized at C-1 and transaminated to give scyllo-inosamine. After phosphorylation, the compound is transamidinated by arginine. The same procedure is repeated at the C-3 position. The streptose moiety is made from D-glucose via a dTDP-glucose pathway. The exact biosynthetic route for the N-methyl-L-glucosamine moiety is unknown, though the biosynthetic gene cluster have been proposed.

Reactions:
  D-Glucose 1-phosphate => dTDP-glucose. dTTP + D-Glucose 1-phosphate <=> Diphosphate + dTDP-glucose (R02328, EC 2.7.7.24). Catalysed by UDP-N-acetylglucosamine diphosphorylase / glucose-1-phosphate thymidylyltransferase / UDP-N-acetylgalactosamine diphosphorylase / glucosamine-1-phosphate N-acetyltransferase / galactosamine-1-phosphate N-acetyltransferase: glmU (ACSAZL_04885).
  dTDP-glucose => dTDP-4-oxo-6-deoxy-D-glucose. dTDP-glucose <=> dTDP-4-oxo-6-deoxy-D-glucose + H2O (R06513, EC 4.2.1.46). Catalysed by dTDP-glucose 4,6-dehydratase: rfbB (ACSAZL_02810).
  D-Glucose 1-phosphate <=> D-Glucose 6-phosphate (R08639, EC 5.4.2.2). Catalysed by phosphomannomutase / phosphoglucomutase: glmM (ACSAZL_19340).
